Organism: Ziziphus jujuba
Source: PlantRegMap
Method: promoter motif matches that lie in conserved elements or pass the FunTFBS conservation filter

Targets with a functional binding site (FunTFBS) (68):
LOC107423113, LOC107418365, LOC107405310, LOC107425866, LOC107417610, LOC107417069, LOC107410266, LOC107430006, LOC107413664, LOC107422596, LOC107434666, LOC107425705, LOC107433685, LOC107433181, LOC107430630, LOC107420954, LOC107426740, LOC107414254, LOC107427211, LOC107424140, LOC107426952, LOC107419218, LOC107406257, LOC107429065, LOC107412007,
LOC107414633, LOC107408013, LOC107426143, LOC107433266, LOC107403495, LOC107421586, LOC107414580, LOC107406551, LOC107410844, LOC107418041, LOC107425162, LOC107403388, LOC107412647, LOC107405543, LOC107435566, LOC107432817, LOC107414262, LOC107420693, LOC107413524, LOC107423711, LOC107420781, LOC107427163, LOC107432609, LOC107430748, LOC107403850,
LOC107428950, LOC107426850, LOC107414662, LOC107411091, LOC107432976, LOC107429894, LOC107419376, LOC107435096, LOC107421608, LOC107422093, LOC107422100, LOC107407393, LOC107422581, LOC107433930, LOC107428193, LOC107421293, LOC107414998, LOC107428023

Targets with a motif in a conserved element (316):
LOC107433374, LOC107414023, LOC107426017, LOC107405487, LOC107430609, LOC107414045, LOC107431390, TRNAR-CCG, LOC107419936, LOC107420761, LOC107433088, LOC107412261, LOC107428678, LOC107407746, LOC107434236, LOC107410562, LOC107423721, LOC107422590, LOC107426796, LOC107430812, LOC107429437, LOC107426267, LOC107423993, LOC107411553, LOC107426571,
LOC107432392, LOC107427577, LOC107422794, LOC107404783, LOC107416578, LOC107428373, TRNAH-GUG, LOC107420715, LOC107430836, LOC107404772, LOC107412963, LOC107429935, LOC107433847, LOC107430937, LOC107431038, LOC107429770, LOC107419971, LOC107412622, LOC107429707, LOC107411193, LOC107424537, LOC107407876, LOC107417062, LOC107403801, LOC107417353,
LOC107421684, LOC107415380, LOC107432516, LOC107412855, LOC107422145, LOC107424705, LOC107429933, LOC107414172, LOC107427324, LOC107414521, LOC107411783, LOC107417243, LOC107424276, LOC107404624, LOC107424020, LOC107419004, LOC107433338, LOC107419797, LOC107434086, TRNAI-GAU, LOC107411099, LOC107413532, LOC107411166, LOC107405618, LOC107420294,
LOC107426003, LOC107423422, LOC107425486, LOC107420256, LOC107434450, LOC107421275, LOC107407166, LOC107421097, LOC107416040, LOC107420964, LOC107405510, LOC107424756, LOC107404304, LOC107418798, LOC107414281, LOC107419280, LOC107405573, LOC107412707, LOC107424811, LOC107421172, LOC107407050, LOC107405772, LOC107423775, LOC107425830, LOC107404119,
LOC107413096, LOC107425819, LOC107424215, LOC107420386, LOC107417565, LOC107413377, LOC107433876, LOC107420807, LOC107422831, LOC107410893, LOC107426448, LOC107424796, LOC107419216, LOC107422199, LOC107427407, LOC107428907, LOC107412530, LOC107423713, LOC107405905, LOC107435192, LOC107428806, LOC107420418, LOC107434026, LOC107423233, LOC107424237,
LOC107429914, LOC107435215, LOC107414024, LOC107421926, LOC107405690, LOC107417227, LOC107425001, LOC107413448, LOC107432655, LOC107405759, LOC107414453, LOC107434918, LOC107405698, LOC107411481, LOC107417366, TRNAC-ACA, LOC107435641, LOC107432943, LOC107428687, LOC107423909, LOC107421726, LOC107414567, LOC107419965, LOC107429854, LOC107431163,
LOC107420005, LOC107416253, LOC107432796, LOC107432669, LOC107433670, LOC107420289, LOC107416155, LOC107418172, LOC107428837, LOC107424288, LOC107428606, LOC107426327, LOC107408212, LOC107433002, LOC107427259, LOC107432538, LOC107435098, LOC107410879, LOC107403470, LOC107404675, LOC107409090, LOC107412857, LOC107426778, LOC107426548, LOC107423224,
LOC107423141, LOC107420999, LOC107433638, LOC107415973, LOC107405398, LOC107413900, LOC107421570, LOC107426414, LOC107412816, LOC107424675, LOC107433269, LOC107424168, LOC107431727, LOC107405250, LOC107418776, LOC107412610, LOC107413727, LOC107429394, LOC107433122, LOC107413728, LOC107413136, LOC107423457, LOC107434956, LOC107421189, LOC107419431,
LOC107423584, LOC107430869, LOC107427772, LOC107432602, LOC107417989, LOC107431775, LOC107428978, LOC107424170, LOC107427583, LOC107424351, LOC107425025, LOC107419981, LOC107413533, LOC107432940, LOC107424754, LOC107409998, LOC107413944, LOC107420784, LOC107425027, LOC107413968, LOC107431746, LOC107433174, LOC107415149, LOC107404626, LOC107433738,
LOC107412752, LOC107435217, LOC107432343, LOC107405503, LOC107404717, LOC107426319, LOC107417370, LOC107403959, LOC107428478, LOC107418252, LOC107432688, LOC107406026, LOC107405435, LOC107420785, LOC107403922, LOC107422879, LOC107403904, LOC107416575, LOC107425884, LOC107432355, LOC107404180, LOC107407061, LOC107405570, LOC107431084, LOC107415050,
LOC107426206, LOC107414244, LOC107416767, LOC107413638, LOC107419012, LOC107434277, LOC107420276, LOC107412947, LOC107410845, LOC107426764, LOC107425382, LOC107410828, LOC107412374, LOC107432161, LOC107404102, LOC107424110, LOC107417720, LOC107404242, LOC107406782, LOC107434185, LOC107421867, LOC107430252, LOC107403991, LOC107412780, LOC107434917,
LOC107424505, LOC107420002, LOC107428003, LOC107411562, LOC107405323, TRNAS-AGA, LOC107418534, LOC107403540, LOC107431119, LOC107404473, LOC107418352, LOC107403721, LOC107418971, LOC107434250, LOC107429212, LOC107414717, LOC107403364, LOC107415489, LOC107420720, LOC107404188, LOC107416012, TRNAR-ACG, LOC107419283, LOC107432959, LOC107432017,
LOC107418022, LOC107417809, LOC107415292, TRNAT-UGU, LOC107407989, LOC107435244, LOC107424930, LOC107405849, LOC107432301, LOC107426584, LOC107419941, LOC107435997, LOC107428312, TRNAQ-UUG, LOC107429215, LOC107416268

Regulon: LOC107420637 targets
Product: transcription factor bHLH74
